MapMan bin: Protein modification > phosphorylation > TKL protein kinase superfamily > receptor-like protein kinase (RLCK-IV)
Species: Selaginella moellendorffii
Database: MapMan bin assignment (PLAZA 5.0)
Identifier: 18.4.1.34
Parent bin: Protein modification > phosphorylation > TKL protein kinase superfamily

Genes assigned to this bin (3):
- SMO364G0232
- SMO134G0038
- SMO143G0063
